One subsystem of EMBL GEMs Kordiimonas gwangyangensis DSM 19435 JCM 12864, a genome-scale metabolic model of Kordiimonas gwangyangensis DSM 19435 JCM 12864: 13 reactions and 21 genes.
The model file names no subsystems; reactions are grouped by the subsystem or pathway that their identifiers have in BiGG, VMH, KEGG or MetaCyc, so a group may be only a fragment of its pathway.

1. Alanyl aminopeptidase (cys-gly), EC 3.4.13.18
   Cys-Gly + H2O => L-Cysteine + Glycine  (cytosol)
   Genes: WP_020399090.1 or WP_020399109.1 or WP_020400329.1 or WP_020400994.1

2. Cysteine synthase  Thiosulfate, EC 2.5.1.47, 2.5.1.49, 4.2.99.8
   O-Acetyl-L-serine + Reduced thioredoxin + Thiosulfate <=> Acetate + L-Cysteine + H+ + Sulfite + Oxidized thioredoxin  (cytosol)
   Genes: WP_020400388.1

3. Cysteine Desulfhydrase, EC 4.4.1.8
   L-Cysteine + H2O => Hydrogen sulfide + Ammonium + Pyruvate  (cytosol)
   Genes: WP_020401134.1 or WP_025896378.1

4. Cysteine synthase, EC 2.5.1.65
   O-Acetyl-L-serine + Hydrogen sulfide => Acetate + L-Cysteine + H+  (cytosol)
   Genes: WP_020399236.1 or WP_020400388.1

5. Cysteine desulfurase
   L-Cysteine => L-Alanine + Sulfur  (cytosol)
   Genes: WP_020399109.1

6. Cysteine synthase, EC 2.5.1.47, 2.5.1.65
   O-Acetyl-L-serine + Hydrogen sulfide => Acetate + L-Cysteine  (cytosol)
   Genes: WP_020400388.1

7. Sulfate adenyltransferase, EC 2.7.7.4
   ATP + GTP + H2O + Sulfate => Adenosine 5'-phosphosulfate + GDP + Phosphate + Diphosphate  (cytosol)
   Genes: WP_020398006.1 or (WP_020397822.1 and WP_020399196.1)

8. Adenylyl-sulfate kinase, EC 2.7.1.25
   Adenosine 5'-phosphosulfate + ATP => ADP + H+ + 3'-Phosphoadenylyl sulfate  (cytosol)
   Genes: WP_020400357.1

9. Phosphoadenylyl-sulfate reductase (thioredoxin), EC 1.8.4.8
   3'-Phosphoadenylyl sulfate + Reduced thioredoxin => 2 H+ + Adenosine 3',5'-bisphosphate + Sulfite + Oxidized thioredoxin  (cytosol)
   Genes: WP_020398073.1 or WP_020398275.1 or WP_081611312.1

10. 3',5'-bisphosphate nucleotidase, EC 3.1.3.7
   H2O + Adenosine 3',5'-bisphosphate => AMP + Phosphate  (cytosol)
   Genes: WP_020399764.1 or WP_020401093.1 or WP_081611492.1

11. Phosphoadenylyl-sulfate reductase (glutaredoxin), EC 1.8.4.8
   Glutaredoxin (reduced) + 3'-Phosphoadenylyl sulfate => Glutaredoxin (oxidized) + 2 H+ + Adenosine 3',5'-bisphosphate + Sulfite  (cytosol)
   Genes: WP_026168387.1

12. Serine O-acetyltransferase, EC 2.3.1.30
   Acetyl-CoA + L-Serine <=> O-Acetyl-L-serine + CoA  (cytosol)
   Genes: WP_020400387.1

13. O-acetyl-L-serine sulfhydrylase, EC 2.5.1.47
   O-Acetyl-L-serine + Thiosulfate => Acetate + S-Sulfo-L-cysteine  (cytosol)
   Genes: WP_020399774.1 or WP_020400388.1

Subsystem: Cysteine Metabolism